Central Metabolism in Pseudothermotoga lettingae TMO
Subsystem of EMBL GEMs Pseudothermotoga lettingae TMO, a genome-scale metabolic model of Pseudothermotoga lettingae TMO. It holds 4 reactions and 6 genes.
The model file names no subsystems; reactions are grouped by the subsystem or pathway that their identifiers have in BiGG, VMH, KEGG or MetaCyc, so a group may be only a fragment of its pathway.

1. Isobutyryl-CoA mutase (IBTMr), EC 5.4.99.13
   Butanoyl-CoA <=> Isobutyryl-CoA  (cytosol)
   Genes: WP_012002752.1 and WP_012002753.1

2. Inositol 2-dehydrogenase (INS2D), EC 1.1.1.18
   Myo-Inositol + NAD+ => H+ + NADH + 2-Inosose  (cytosol)
   Genes: WP_012003484.1 or WP_081430052.1

3. 3-oxoacid CoA-transferase (Succinyl-CoA: acetoacetate) (OCOAT1), EC 2.8.3.5
   Acetoacetate + Succinyl-CoA => Acetoacetyl-CoA + Succinate  (cytosol)
   Genes: WP_012003114.1

4. Pyruvate,phosphate dikinase. (PPDK), EC 2.7.9.1
   ATP + Phosphate + Pyruvate => AMP + H+ + Phosphoenolpyruvate + Diphosphate  (cytosol)
   Genes: WP_012003445.1